1,4-dihydroxy-2-naphthoate biosynthesis in Cricetibacter osteomyelitidis

Class: Quinol/quinone metabolism. Proteins placed by automatic annotation (unreviewed entries).

Sub-pathway: 1,4-dihydroxy-2-naphthoate from chorismate
Step 1 of 7: isochorismate synthase (EC 5.4.4.2). Genes: menF (EDC44_11646, A0A4R2T1K1)
  chorismate = isochorismate [RHEA:18985]
Step 2 of 7: 2-succinyl-5-enolpyruvyl-6-hydroxy-3-cyclohexene-1-carboxylic-acid synthase (EC 2.2.1.9). Genes: menD (EDC44_11647, A0A4R2SYU6)
  isochorismate + 2-oxoglutarate + H(+) = 5-enolpyruvoyl-6-hydroxy-2-succinyl-cyclohex-3-ene-1-carboxylate + CO2 [RHEA:25593]
Step 3 of 7: 2-succinyl-6-hydroxy-2,4-cyclohexadiene-1-carboxylate synthase (EC 4.2.99.20). Genes: menH (EDC44_102128, A0A4R2T8X9)
  5-enolpyruvoyl-6-hydroxy-2-succinyl-cyclohex-3-ene-1-carboxylate = (1R,6R)-6-hydroxy-2-succinyl-cyclohexa-2,4-diene-1-carboxylate + pyruvate [RHEA:25597]
Step 4 of 7: o-succinylbenzoate synthase (EC 4.2.1.113). Genes: menC (EDC44_13819, A0A4R2T2E1)
  (1R,6R)-6-hydroxy-2-succinyl-cyclohexa-2,4-diene-1-carboxylate = 2-succinylbenzoate + H2O [RHEA:10196]
Step 6 of 7: 1,4-dihydroxy-2-naphthoyl-CoA synthase (EC 4.1.3.36). Genes: menB (EDC44_13817, A0A4R2SS49)
  2-succinylbenzoyl-CoA + H(+) = 1,4-dihydroxy-2-naphthoyl-CoA + H2O [RHEA:26562]
